Methane metabolism in Haloarcula marismortui (strain ATCC 43049 / DSM 3752 / JCM 8966 / VKM B-1809)
Subsystem of Path2Models BMID000000141097, a genome-scale metabolic model of Haloarcula marismortui (strain ATCC 43049 / DSM 3752 / JCM 8966 / VKM B-1809). It holds 35 reactions and 87 genes.
The model assigns no subsystems; reactions are grouped by the KEGG pathway of their KEGG reaction, so a group may be only a fragment of its pathway. Arrows are two-way because the pipeline did not curate directions.

- D-fructofuranose 1,6-bisphosphate(4-) ⇌ D-glyceraldehyde 3-phosphate + glycerone phosphate in the intracellular. D-fructose-1,6-bisphosphate D-glyceraldehyde-3-phosphate-lyase (glycerone-phosphate-forming) (EC 4.1.2.13), encoded by RR_RS05570 or RR_RS12370 or MetaCyc_GJDH_311_MONOMER or MetaCyc_GJDH_1705_MONOMER.
- H(+) + D-fructofuranose 1,6-bisphosphate(4-) + ADP ⇌ ATP + beta-D-fructofuranose 6-phosphate(2-) in the intracellular. ATP:D-fructose-6-phosphate 1-phosphotransferase (EC 2.7.1.11), encoded by RR_RS05140 or kdgK1 or RR_RS07410 or rrnAC1138 or MetaCyc_GJDH_225_MONOMER or MetaCyc_GJDH_309_MONOMER or MetaCyc_GJDH_484_MONOMER.
- H2O + D-fructofuranose 1,6-bisphosphate(4-) ⇌ beta-D-fructofuranose 6-phosphate(2-) + phosphate in the intracellular. D-Fructose-1,6-bisphosphate 1-phosphohydrolase (EC 3.1.3.11), encoded by RR_RS07410 or rrnAC1138 or RR_RS05140 or kdgK1 or MetaCyc_GJDH_685_MONOMER or MetaCyc_GJDH_1021_MONOMER.
- H2O + O-phospho-L-serine ⇌ L-serine + phosphate in the intracellular. O-phospho-L-serine phosphohydrolase (EC 3.1.3.2, 3.1.3.26, 3.1.3.3, 3.1.3.8), encoded by RR_RS03770 or serB or MetaCyc_GJDH_2441_MONOMER.
- L-serine + glyoxylate ⇌ glycine + 3-hydroxypyruvate in the intracellular. L-Serine:glyoxylate aminotransferase (EC 2.6.1.45), encoded by RR_RS12895 or glyA.
- (6R)-5,10-methylenetetrahydrofolate + H2O + glycine ⇌ L-serine + (6S)-5,6,7,8-tetrahydrofolate in the intracellular. 5,10-Methylenetetrahydrofolate:glycine hydroxymethyltransferase (EC 2.1.2.1), encoded by glyA or RR_RS03885 or RR_RS03905 or RR_RS03920 or gcvT or ygfZ or MetaCyc_GJDH_892_MONOMER.
- H2O + glycine + 5,10-methylenetetrahydromethanopterin(3-) ⇌ L-serine + 5,6,7,8-tetrahydromethanopterin(3-) in the intracellular. 5,10-methylenetetrahydromethanopterin:glycine hydroxymethyltransferase (EC 2.1.2.-, 2.1.2.1), encoded by glyA.
- H(+) + acetyl-CoA(4-) + 5,6,7,8-tetrahydromethanopterin(3-) ⇌ CoA + 5-methyl-5,6,7,8-tetrahydromethanopterin + carbon monoxide(1+) in the intracellular. carbon monoxide dehydrogenase/acetyl-CoA synthase (CODH/ACS) (EC 1.2.7.4, 1.2.99.2, 2.1.1.245, 2.3.1.-, 2.3.1.169), encoded by RR_RS03370.
- H(+) + reduced coenzyme F420 + 5,10-methylenetetrahydromethanopterin(3-) ⇌ H(+) + 5-methyl-5,6,7,8-tetrahydromethanopterin + coenzyme gamma-F420-2(4-) in the intracellular. 5,10-Methylenetetrahydromethanopterin:coenzyme-F420 oxidoreductase (EC 1.5.99.11), encoded by RR_RS14895.
- 5,6,7,8-tetrahydromethanopterin(3-) + methyl-CoM(1-) ⇌ 5-methyl-5,6,7,8-tetrahydromethanopterin + coenzyme M in the intracellular. 5-Methyl-5,6,7,8-tetrahydromethanopterin:2-mercaptoethanesulfonate 2-methyltransferas (EC 2.1.1.86), no gene assigned.
- H(+) + coenzyme F420-1(3-) + GTP + L-glutamate ⇌ H(+) + GDP(2-) + coenzyme gamma-F420-2(4-) + phosphate in the intracellular. L-glutamate:coenzyme F420-1 ligase (GDP-forming) (EC 6.3.2.34), encoded by RR_RS14890.
- H(+) + F420-0(2-) + GTP + L-glutamate ⇌ H(+) + coenzyme F420-1(3-) + GDP(2-) + phosphate in the intracellular. L-glutamate:coenzyme F420-0 ligase (GDP-forming) (EC 6.3.2.31), encoded by RR_RS14890.
- H(+) + N-formylmethanofuran(5-) + 5,6,7,8-tetrahydromethanopterin(3-) ⇌ methanofuranate(4-) + N(5)-formyl-5,6,7,8-tetrahydromethanopterin(3-) in the intracellular. Formylmethanofuran:5,6,7,8-tetrahydromethanopterin 5-formyltransferase (EC 2.3.1.101), no gene assigned.
- 4 H(+) + methanofuranate(4-) + CO(2) + AH2 ⇌ N-formylmethanofuran(5-) + H2O + an oxidized electron acceptor in the intracellular. Formylmethanofuran:(acceptor) oxidoreductase (EC 1.2.99.5), encoded by MetaCyc_GJDH_3326_MONOMER.
- H2O + 5,10-(methanylylidene)tetrahydromethanopterin(2-) ⇌ H(+) + N(5)-formyl-5,6,7,8-tetrahydromethanopterin(3-) in the intracellular. 5,10-Methenyltetrahydromethanopterin 10-hydrolase (decyclizing) (EC 3.5.4.27), encoded by mch or MetaCyc_GJDH_1472_MONOMER.
- H(+) + NADH(2-) + 3-hydroxypyruvate ⇌ D-glycerate + NAD(+) in the intracellular. D-Glycerate:NAD+ 2-oxidoreductase (EC 1.1.1.26, 1.1.1.29, 1.1.1.79, 1.1.1.81), encoded by RR_RS02350.
- H(+) + NADH(2-) + oxaloacetate ⇌ NAD(+) + (S)-malate in the intracellular. (S)-malate:NAD+ oxidoreductase (EC 1.1.1.299, 1.1.1.37, 1.1.1.38), encoded by mdh or MetaCyc_GJDH_2431_MONOMER.
- H(+) + NADH(2-) + 3-phospho-hydroxypyruvate ⇌ 3-phospho-D-glycerate + NAD(+) in the intracellular. 3-Phospho-D-glycerate:NAD+ 2-oxidoreductase (EC 1.1.1.95), encoded by RR_RS05640 or RR_RS11875 or RR_RS13150 or ddh or serA or MetaCyc_GJDH_326_MONOMER or MetaCyc_GJDH_1602_MONOMER or MetaCyc_GJDH_1856_MONOMER or MetaCyc_GJDH_2212_MONOMER or MetaCyc_GJDH_2424_MONOMER.
- 3-phospho-D-glycerate ⇌ 2-phospho-D-glycerate in the intracellular. 2-Phospho-D-glycerate 2,3-phosphomutase (EC 5.4.2.1, 5.4.2.4), encoded by RR_RS16730 or gpmI or MetaCyc_GJDH_2570_MONOMER or MetaCyc_GJDH_3056_MONOMER.
- H2O + phosphoenolpyruvate ⇌ 2-phospho-D-glycerate in the intracellular. 2-phospho-D-glycerate hydro-lyase (phosphoenolpyruvate-forming) (EC 4.2.1.11), encoded by eno or MetaCyc_GJDH_65_MONOMER.
- formate + NAD(+) ⇌ NADH(2-) + CO(2) in the intracellular. Formate:NAD+ oxidoreductase (EC 1.2.1.2), encoded by fdhF or fdhF or RR_RS09880 or RR_RS09885 or MetaCyc_GJDH_3326_MONOMER or MetaCyc_GJDH_3480_MONOMER or MetaCyc_GJDH_1197_MONOMER.
- H(+) + oxaloacetate + phosphate ⇌ CO(2) + H2O + phosphoenolpyruvate in the intracellular. phosphate:oxaloacetate carboxy-lyase (adding phosphate;phosphoenolpyruvate-forming) (EC 4.1.1.31), encoded by ppc.
- H(+) + CO(2) + reduced ferredoxin + acetyl-CoA(4-) ⇌ CoA + oxidized ferredoxin + pyruvate in the intracellular. pyruvate:ferredoxin 2-oxidoreductase (CoA-acetylating) (EC 1.2.7.-, 1.2.7.1), encoded by pdhA or lpdA or RR_RS17115 or RR_RS17120 or pdhA or RR_RS19015 or lpdA or RR_RS20565 or RR_RS20570 or pdhA or MetaCyc_GJDH_633_MONOMER or MetaCyc_GJDH_634_MONOMER or MetaCyc_GJDH_1141_MONOMER or MetaCyc_GJDH_1142_MONOMER.
- H2O + pyruvate + ATP ⇌ 2 H(+) + AMP + phosphoenolpyruvate + phosphate in the intracellular. ATP:pyruvate,water phosphotransferase (EC 2.7.9.2), encoded by ppsA or pyk or MetaCyc_GJDH_1629_MONOMER.
- formate + NADP(+) ⇌ CO(2) + NADPH in the intracellular. formate:NADP+ oxidoreductase (EC 1.2.1.2, 1.2.1.43), encoded by fdhF or fdhF or RR_RS09880 or RR_RS09885 or MetaCyc_GJDH_3326_MONOMER or MetaCyc_GJDH_3480_MONOMER or MetaCyc_GJDH_1197_MONOMER.
- H(+) + NADH(2-) + formaldehyde ⇌ methanol + NAD(+) in the intracellular. methanol:NAD+ oxidoreductase (EC 1.1.1.244), encoded by katG or katG.
- hydrogen peroxide + formaldehyde ⇌ methanol + dioxygen in the intracellular. Methanol:oxygen oxidereductase (EC 1.1.3.13), encoded by katG or katG.
- 2 H(+) + 2 ferrocytochrome c + formaldehyde ⇌ methanol + 2 ferricytochrome c in the intracellular. methanol:ferricytochrome-c oxidoreductase (EC 1.1.2.7), encoded by katG or katG.
- H(+) + GMP(3-) + F420-0(2-) ⇌ 7,8-didemethyl-8-hydroxy-5-deazariboflavin + L-lactyl-2-diphospho-5'-guanosine in the intracellular. (2S)-lactyl-2-diphospho-5'-guanosine:7,8-didemethyl-8-hydroxy-5-deazariboflavin lactylphosphotransferase (EC 2.7.8.28), encoded by cofD or MetaCyc_GJDH_47_MONOMER.
- 3 H(+) + NH4(+) + 7,8-didemethyl-8-hydroxy-5-deazariboflavin + oxalate(2-) + 2 5'-deoxyadenosine + 2 L-methionine zwitterion ⇌ H(+) + 3-(4-hydroxyphenyl)pyruvate + 2 S-adenosyl-L-methionine + H2O + 5-amino-6-(D-ribitylamino)uracil in the intracellular. 4-hydroxyphenylpyruvate:5-amino-6-(D-ribitylamino)uracil 4-hydroxybenzyltransferase (EC 2.5.1.77), encoded by cofG or MetaCyc_GJDH_2942_MONOMER or MetaCyc_GJDH_2943_MONOMER.
- H(+) + (2S)-2-phospholactate + GTP ⇌ diphosphate(3-) + L-lactyl-2-diphospho-5'-guanosine in the intracellular. GTP:2-phospho-L-lactate guanylyltransferase (EC 2.7.7.68), encoded by cofC or MetaCyc_GJDH_2946_MONOMER.
- diphosphate(3-) + AMP + acetyl-CoA(4-) ⇌ CoA + acetate + ATP in the intracellular. Acetate:CoA ligase (AMP-forming) (EC 6.2.1.1), encoded by RR_RS06870 or RR_RS09920 or acs or acs or RR_RS20635 or RR_RS20820 or MetaCyc_GJDH_3737_MONOMER or MetaCyc_GJDH_3776_MONOMER or MetaCyc_GJDH_576_MONOMER or MetaCyc_GJDH_2899_MONOMER or MetaCyc_GJDH_2901_MONOMER.
- formaldehyde + glutathione ⇌ S-(hydroxymethyl)glutathione(1-) in the intracellular. S-(hydroxymethyl)glutathione synthase (EC 4.4.1.22), no gene assigned.
- H(+) + 5,10-methylenetetrahydromethanopterin(3-) ⇌ 5,10-(methanylylidene)tetrahydromethanopterin(2-) + H2 in the intracellular. hydrogen:N5,N10-methenyltetraydromethanopterin oxidoreductase (EC 1.12.98.2, 1.5.99.9), no gene assigned.
- 2-oxoglutarate + O-phospho-L-serine ⇌ 3-phospho-hydroxypyruvate + L-glutamate in the intracellular. 3-Phosphoserine:2-oxoglutarate aminotransferase (EC 2.6.1.52), no gene assigned.